Pathway: Styrene degradation - Mucilaginibacter tundrae
KEGG pathway mtud00643
Organism: Mucilaginibacter tundrae (Prokaryotes > Bacteria > Bacteroidota > Mucilaginibacter)
The steps and any description are KEGG's general ones. This genome's genes are matched to them by orthology.
Only part of this genome's gene assignments is listed here.
Class: Metabolism > Xenobiotics biodegradation and metabolism

Reactions:
  Homogentisate => 4-Maleylacetoacetate. Homogentisate + Oxygen <=> 4-Maleylacetoacetate (R02519, EC 1.13.11.5). Catalysed by homogentisate 1,2-dioxygenase: HDF19_20190.
